Organism: Marchantia polymorpha
Source: MapMan bin assignment (PLAZA 5.0)

Genes assigned to this bin (3):
- Mapoly0116s0023
- Mapoly0089s0055
- Mapoly0102s0022

MapMan bin: Solute transport > carrier-mediated transport > VIT family > metal cation transporter (VIT)
Identifier: 24.2.12.1
Parent bin: Solute transport > carrier-mediated transport > VIT family
